Organism: Zea mays Oh43
Source: MaizeGDB_E2P2_Oh43 E2P2 pathway table (computationally predicted pathway/genome database)

Reactions in order:
1. S-adenosyl-L-methionine + (8S)-8-amino-7-oxononanoate <=> S-adenosyl-4-methylsulfanyl-2-oxobutanoate + (7R,8S)-diaminononanoate (EC 2.6.1.62)
   enzyme: adenosylmethionine--8-amino-7-oxononanoate transaminase, encoded by Zm00039ab421470
2. (7R,8S)-diaminononanoate + CO2 + ATP => dethiobiotin + phosphate + ADP + 3 H+ (EC 6.3.3.3)
   enzyme: dethiobiotin synthase, encoded by Zm00039ab421470
3. 2 S-adenosyl-L-methionine + a sulfurated [sulfur carrier] + dethiobiotin + 2 reduced [2Fe-2S] ferredoxin => an unsulfurated [sulfur carrier] + biotin + 2 5'-deoxyadenosine + 2 L-methionine + 2 oxidized [2Fe-2S] ferredoxin (EC 2.8.1.6)
   enzyme: biotin synthase, encoded by Zm00039ab037540, Zm00039ab103210, Zm00039ab202310, Zm00039ab208020, Zm00039ab208030, Zm00039ab283940, Zm00039ab316560, Zm00039ab325180, Zm00039ab381870

Genes (10): Zm00039ab421470, Zm00039ab037540, Zm00039ab103210, Zm00039ab202310, Zm00039ab208020, Zm00039ab208030, Zm00039ab283940, Zm00039ab316560, Zm00039ab325180, Zm00039ab381870

The pathway described above is: biotin biosynthesis from 8-amino-7-oxononanoate I

Identifier: PWY0-1507
Synonyms: biotin biosynthesis from 7-keto-8-aminopelargonate
Pathway class: Biotin Biosynthesis
Linked pathways: (8S)-8-amino-7-oxononanoate -> 8-amino-7-oxononanoate biosynthesis I; (8S)-8-amino-7-oxononanoate -> 8-amino-7-oxononanoate biosynthesis I
Evidence in the reference record: experimental

Summary (from the reference record of this pathway):
General information: biotin is a water soluble, heterocyclic cofactor for a small number of enzymes that facilitate the transfer of CO2 during carboxylation, decarboxylation and transcarboxylation reactions involved in fatty acid and carbohydrate metabolism [PMID 11706201, 15012185]. The biotin-requiring enzymes identified so far (including acetyl-CoA carboxylase, CPLX-6021, propionyl-CoA carboxylase, and pyruvate carboxylase) play essential roles in cell metabolism [PMID 8676868]. Biotin may also have functions in metabolism other than its mere catalytic role as an enzyme cofactor. It has been shown that biotin also carries out non-catalytic functions in the expression of methylcrotonyl-CoA carboxylase in Arabidopsis biotin-auxotroph mutants, by modulating and regulating gene expression [PMID 12644697]. Biotin biosynthesis is found in plants, bacteria (see BIOTIN-SYNTHESIS-PWY) and certain fungi. Although animals and most fungi cannot synthesize their own biotin, a daily intake is required for normal growth and development [PMID 11322938]. The biotin biosynthetic pathway has been explored in detail in bacteria (BIOTIN-SYNTHESIS-PWY). The ongoing success in sequencing whole genomes from other organisms has provided evidence that the general steps in bacterial biotin synthesis are conserved in plants [PMID 11322938]. About this pathway: The biotin pathway has been investigated using biotin-auxotroph mutants of bacteria and Arabidopsis thaliana. In Arabidopsis it could be shown that two enzymes correspond to certain mutations bio1 which has been shown to encode the biotin biosynthetic enzyme 7, 8-diaminopelargonic acid aminotransferase [PMID 8676868] and bio2 which encodes for the biotin synthase [PMID 8680961]. Biotin synthase is regarded as a key enzyme of the pathway. Despite of extensive studies the catalytic mechanism of this last step remains enigmatic and all the components involved in the reaction are not known yet. The reaction involves the insertion of a sulfur atom between the C 6 and C 9 of the imidazolidone ring of dethiobiotin and requires S-adenosyl-methionine (AdoMet) and a physiological reduction system to assemble the thiophene ring of biotin [PMID 0009501126]. During the reaction a radical species is generated by the reductive cleavage of AdoMet to introduce sulfur into dethiobiotin [PMID 11322938, 12714594]. The source of the sulfur in plants is not yet established but it has been proposed that biotin synthase itself may act as immediate sulfur donor hence proposing that biotin synthase is a reactant as well as a catalyst [PMID 9920791]. However, the biotin synthase activity could be clearly demonstrated in Arabidopsis utilizing the synthase and accessory proteins from E. coli [PMID 11706201]. It has been shown that mitochondrial components are necessary for the function of the enzyme, acting similar to the flavodoxin reduction system found in E. coli. The mitochondrial components identified were adrenodoxin, adrenodoxin reductase and cystein desulfurase (Nfs1) which proved to be essential for the plant biotin synthase reaction and accommodates the cellular location of the enzyme [PMID 12714594]. While the plant pathway is very similar to the bacterial one, a stable intermediate (9-mercaptodethiobiotin) was identified from cell cultures of lavender which differs from the pathway found in bacterial cells [PMID 8223585]. This compound is involved in the last step in biotin biosynthesis. The reaction, catalyzed by biotin synthase, is very complex and not yet fully understood. Furthermore, biotin synthase is the only enzyme of the pathway which has been investigated in plants on the molecular level [PMID 8680961, 9428635, 11706201, 12714594]. The enzyme catalyzing the first committed step of the biotin biosynthesis, i.e. 8-amino-7-oxononanoate synthase (AtbioF) is localised in the cytosol and not in the mitochondrium as is the last enzyme of the pathway biotin synthase. That strongly indicates that this pathway is compartimentalized which is also in contrast to the bacterial variant [PMID 16299174]. This complex spatial organization of biotin metabolism is comparable to the tetrahydrofolate biosynthesis (tetrahydrofolate biosynthesis II), another vitamin synthesized only by plants and microorganisms.
